Organism: Chryseobacterium aquifrigidense. Proteins placed by automatic annotation (unreviewed entries).

Member: glucose-6-phosphate isomerase (EC 5.3.1.9). Genes: pgi (FB551_4425, A0A543E4N9)
  alpha-D-glucose 6-phosphate = beta-D-fructose 6-phosphate [RHEA:11816]
Member: triose-phosphate isomerase (EC 5.3.1.1). Genes: tpiA (FB551_0238, A0A543EG82)
  D-glyceraldehyde 3-phosphate = dihydroxyacetone phosphate [RHEA:18585]
Member: phosphoenolpyruvate carboxykinase (ATP) (EC 4.1.1.49). Genes: pckA (FB551_3660, A0A543ECH6)
  oxaloacetate + ATP = phosphoenolpyruvate + ADP + CO2 [RHEA:18617]

Pathway: gluconeogenesis (carbohydrate biosynthesis) in Chryseobacterium aquifrigidense.
